AGORA2 Campylobacter gracilis RM3268: Biotin metabolism
Organism: Campylobacter gracilis RM3268
4 reactions and 4 genes.

1. Biotin sulfoxide reductase (BSORx), EC 1.-.-.-
   d-biotin d-sulfoxide + proton + Nicotinamide adenine dinucleotide - reduced → Biotin + Water + Nicotinamide adenine dinucleotide  (cytosol)
   Genes: g.2260.peg.1769

2. Biotin sulfoxide reductase (BSORy), EC 1.-.-.-
   d-biotin d-sulfoxide + proton + Nicotinamide adenine dinucleotide phosphate - reduced → Biotin + Water + Nicotinamide adenine dinucleotide phosphate  (cytosol)
   Genes: g.2260.peg.1769

3. biotin-carboxyl-carrier-protein:carbon-dioxide ligase (ADP-forming) (BTNCLi)
   Holocarboxylase (biotin covalent bound to Lys residue of apoC) + ATP + Bicarbonate → ADP + Carboxybiotin-carboxyl-carrier protein + proton + hydrogenphosphate  (cytosol)
   Genes: g.2260.peg.339 and unknown gene and g.2260.peg.748 and unknown gene

4. Biotin synthase (BTS4), EC 2.8.1.6
   S-Adenosyl-L-methionine + Dethiobiotin + Sulfur → Biotin + 5-Deoxyadenosine + proton + L-methionine  (cytosol)
   Genes: 553220.3.1834.peg